Paracoccus yeei CCUG 13493

Carbohydrate-active enzymes of this genome, by CAZy family (locus or protein name [GenBank protein]).
Taxonomy ID: 147645
Lineage: cellular organisms; Bacteria; Pseudomonadati; Pseudomonadota; Alphaproteobacteria; Rhodobacterales; Paracoccaceae; Paracoccus
Glycoside Hydrolases (GH) in 28 proteins; GlycosylTransferases (GT) in 59 proteins; Carbohydrate Esterases (CE) in 5 proteins; Carbohydrate-Binding Modules (CBM) in 5 proteins

GH1
  E2978_02265 [XQZ43935.1]
GH3
  E2978_16220 (NagZ) [XQZ46454.1]
GH8
  E2978_21230 [XQZ47506.1]
GH13
  E2978_08935 (TreZ) [XQZ45139.1]
  E2978_08010 [XQZ44992.1]
  E2978_08930 (TreY) [XQZ45138.1]
GH15
  E2978_03430 [XQZ44139.1]
GH23
  E2978_07785 [XQZ44951.1]
  E2978_17665 [XQZ46700.1]
  E2978_18775 [XQZ46887.1]
  E2978_16905 [XQZ46564.1]
  E2978_00285 [XQZ43566.1]
  E2978_00310 [XQZ43571.1]
GH24
  E2978_12130 [XQZ45705.1]
GH25
  E2978_08695 [XQZ45099.1]
GH33
  E2978_13580 [XQZ45976.1]
GH103
  E2978_03495 [XQZ44151.1]
  E2978_06775 [XQZ44763.1]
GH108
  E2978_11780 [XQZ45638.1]
GH186
  E2978_03385 [XQZ44131.1]
  E2978_14150 [XQZ46082.1]
GHnc
  E2978_15745 [XQZ46365.1]
  E2978_05780 [XQZ44587.1]
  E2978_09235 [XQZ47284.1]
GT1
  E2978_01915 [XQZ43874.1]
GT2
  E2978_18515 [XQZ46840.1]
  E2978_18595 [XQZ46851.1]
  E2978_06635 [XQZ44737.1]
  E2978_11380 [XQZ45566.1]
  E2978_14145 (MdoH) [XQZ46081.1]
  E2978_18600 [XQZ46852.1]
  E2978_10075 [XQZ45350.1]
  E2978_04995 [XQZ44473.1]
  E2978_21215 (BcsA) [XQZ47579.1]
  E2978_10070 [XQZ45349.1]
  E2978_09030 [XQZ45158.1]
  E2978_18635 [XQZ46859.1]
GT2+GT4
  E2978_04645 [XQZ44360.1]
  E2978_02015 [XQZ43893.1]
GT4
  E2978_20430 [XQZ47178.1]
  E2978_02165 [XQZ43920.1]
  E2978_11015 [XQZ45504.1]
  E2978_04845 [XQZ44400.1]
  E2978_04840 [XQZ44399.1]
  E2978_06650 [XQZ44740.1]
  E2978_02155 [XQZ43918.1]
  E2978_16560 [XQZ46503.1]
  E2978_04630 [XQZ44357.1]
  E2978_00915 [XQZ43718.1]
  E2978_18655 [XQZ46863.1]
  E2978_18620 [XQZ46856.1]
  E2978_11250 [XQZ45545.1]
  E2978_05895 (GlF) (fragment) [XQZ47238.1]
  E2978_02205 [XQZ43972.1]
GT4+GH1
  E2978_05885 [XQZ44608.1]
GT5
  E2978_07995 (GlgA) [XQZ44989.1]
GT8
  E2978_20595 [XQZ47209.1]
  E2978_05385 (fragment) [XQZ47234.1]
GT14
  E2978_06660 [XQZ47249.1]
  E2978_16150 [XQZ46442.1]
GT19
  E2978_07385 (LpxB) [XQZ44874.1]
GT20
  E2978_03435 [XQZ44140.1]
GT26
  E2978_18650 [XQZ46862.1]
GT28
  E2978_15370 [XQZ46293.1]
GT30
  E2978_18385 [XQZ47387.1]
  E2978_06270 [XQZ44669.1]
GT35
  E2978_07985 [XQZ44987.1]
GT51
  E2978_14710 [XQZ46178.1]
  E2978_18285 [XQZ46808.1]
  E2978_06710 (MtgA) [XQZ44751.1]
  E2978_17915 (PbpC) [XQZ46749.1]
GT103
  E2978_05030 [XQZ44435.1]
GT107+GT107
  E2978_14045 [XQZ46063.1]
GT119
  E2978_15375 [XQZ46294.1]
  E2978_14535 (RodA) [XQZ46148.1]
GTnc
  E2978_06655 [XQZ44741.1]
  E2978_20435 [XQZ47179.1]
  E2978_05900 [XQZ44609.1]
  E2978_08460 [XQZ45063.1]
  E2978_10065 [XQZ45348.1]
  E2978_07845 [XQZ44961.1]
CE2
  E2978_13070 [XQZ47322.1]
CE4
  E2978_13210 (PuuE) [XQZ45910.1]
  E2978_01645 [XQZ43840.1]
CE9
  E2978_03505 [XQZ44153.1]
CE11
  E2978_15330 [XQZ46285.1]
CBM48+GH13
  E2978_08005 (GlgB) [XQZ44991.1]
  E2978_04615 [XQZ44355.1]
  E2978_07990 (GlgX) [XQZ44988.1]
CBM50
  E2978_18135 (LysM) [XQZ46781.1]
CBM50+CBM50
  E2978_05620 [XQZ44556.1]